# RNA processing > organelle machinery > post-transcriptional gene expression regulation > plastidial transcript stability factor (HCF107)

Organism: Populus trichocarpa
Source: MapMan bin assignment (PLAZA 5.0)

Genes assigned to this bin (1):
- LOC7485822 (protein high chlorophyll fluorescent 107)

Identifier: 16.11.5.5
Parent bin: RNA processing > organelle machinery > post-transcriptional gene expression regulation
